Organism: Brassica rapa
Source: MapMan bin assignment (PLAZA 5.0)

Genes assigned to this bin (2):
- BraA04t18848Z
- BraA05t19521Z

MapMan bin: Cell cycle organisation > mitosis and meiosis > chromosome segregation > centromere assembly and maintenance > chromosome passenger complex (CPC) > kinase component beta-AURORA
Identifier: 13.3.2.2.1.1
Parent bin: Cell cycle organisation > mitosis and meiosis > chromosome segregation > centromere assembly and maintenance > chromosome passenger complex (CPC)
